# Phosphotransferase system (PTS) - Bifidobacterium fermentum
KEGG pathway bfk02060
Organism: Bifidobacterium fermentum (Prokaryotes > Bacteria > Actinomycetota > Bifidobacterium)
The steps and any description are KEGG's general ones. This genome's genes are matched to them by orthology.
Class: Environmental Information Processing > Membrane transport

The phosphoenolpyruvate (PEP)-dependent phosphotransferase system (PTS) is a major mechanism used by bacteria for uptake of carbohydrates, particularly hexoses, hexitols, and disaccharides, where the source of energy is from PEP. The PTS consists of two general components, enzyme I (EI) and histidine phosphocarrier protein (HPr), and of membrane-bound sugar specific permeases (enzymes II). Each enzyme II (EII) complex consists of one or two hydrophobic integral membrane domains (domains C and D) and two hydrophilic domains (domains A and B). EII complexes may exist as distinct proteins or as a single multidomain protein. The PTS catalyzes the uptake of carbohydrates and their conversion into their respective phosphoesters during transport. There are four successive phosphoryl transfers in the PTS. Initial autophosphorylation of EI, using PEP as a substrate, is followed by transfer of the phosphoryl group from EI to HPr. EIIA catalyzes the self-phosphoryl transfer from HPr after which the phosphoryl group is transferred to histidine or cysteine residues of EIIB. The sugar is transported through the membrane-bound EIIC and is phosphorylated by the appropriate sugar-specific EIIB.

Interactions and regulation (reference wiring, genes placed by orthology)
  Key: -> activation, -| inhibition, => induced expression, =| repressed expression, --- binding, -+- dissociation, ..> indirect effect, -/- lost interaction, ... state change.
  ptsP -> QN062_03475 [ptsH]/QN062_06835 [ptsH]/QN062_09045 [ptsH] (phosphorylation)
  QN062_03475 [ptsH]/QN062_06835 [ptsH]/QN062_09045 [ptsH] -> QN062_03480 [scrA]; the complex of QN062_06855 [ulaA] + QN062_06845 [ulaC] + QN062_06850 [ulaB] (phosphorylation)
  QN062_03480 [scrA] is linked to Sucrose 6-phosphate (relation type not given)
  The complex of QN062_06855 [ulaA] + QN062_06845 [ulaC] + QN062_06850 [ulaB] is linked to L-Ascorbate 6-phosphate (relation type not given)
  QN062_03475 [ptsH]/QN062_06835 [ptsH]/QN062_09045 [ptsH] -> QN062_09035 [fruA]/QN062_09030 [fruAb]/QN062_09025 [fruB] (phosphorylation)
  Sucrose is linked to QN062_03480 [scrA] (relation type not given)
  Ascorbate is linked to the complex of QN062_06855 [ulaA] + QN062_06845 [ulaC] + QN062_06850 [ulaB] (relation type not given)

Genes
  ptsP (QN062_06840): (GenBank) phosphoenolpyruvate--protein phosphotransferase [K08483; EC 2.7.3.9]
  ptsP (QN062_09050): (GenBank) phosphoenolpyruvate--protein phosphotransferase [K08483; EC 2.7.3.9]
  QN062_03475: HPr family phosphocarrier protein [K02784]
  QN062_06835: HPr family phosphocarrier protein [K02784]
  QN062_09045: HPr family phosphocarrier protein [K02784]
  QN062_03480: glucose PTS transporter subunit IIA [K02810; EC 2.7.1.211]
  QN062_06845: PTS sugar transporter subunit IIA [K02821; EC 2.7.1.194]
  QN062_06850: PTS sugar transporter subunit IIB [K02822; EC 2.7.1.194]
  QN062_06855: PTS ascorbate transporter subunit IIC [K03475]
  QN062_09035: PTS fructose transporter subunit IIC [K02770; EC 2.7.1.202]
  QN062_09030: fructose PTS transporter subunit IIB [K02769; EC 2.7.1.202]
  QN062_09025: fructose PTS transporter subunit IIA [K02768; EC 2.7.1.202]
